Valine, leucine and isoleucine degradation - Mycobacterium shinjukuense
KEGG pathway mshj00280
Organism: Mycobacterium shinjukuense (Prokaryotes > Bacteria > Actinomycetota > Mycobacterium)
Derived from the reference map by orthology, which does not show that the pathway is active here.
Class: Metabolism > Amino acid metabolism

Propanoyl-CoA metabolism, propanoyl-CoA => succinyl-CoA (module M00741, complete in this genome)
1) Propanoyl-CoA => (S)-Methylmalonyl-CoA. ATP + Propanoyl-CoA + HCO3- <=> ADP + Orthophosphate + (S)-Methylmalonyl-CoA (R01859, EC 6.4.1.3). Catalysed by acetyl-CoA/propionyl-CoA/long-chain acyl-CoA carboxylase, biotin carboxylase, biotin carboxyl carrier protein: accA3 (MSHI_25310); acetyl-CoA/propionyl-CoA carboxylase carboxyl transferase subunit: accD6 (MSHI_10150); propionyl-CoA/long-chain acyl-CoA carboxylase carboxyl transferase subunit: accD5 (MSHI_25120); acyl-CoA carboxylase epsilon subunit: MSHI_25130.
2) (S)-Methylmalonyl-CoA <=> (R)-Methylmalonyl-CoA. (R)-Methylmalonyl-CoA <=> (S)-Methylmalonyl-CoA (R02765, EC 5.1.99.1). Catalysed by methylmalonyl-CoA/ethylmalonyl-CoA epimerase: MSHI_05440.
3) (R)-Methylmalonyl-CoA <=> Succinyl-CoA (R00833, EC 5.4.99.2). Catalysed by methylmalonyl-CoA mutase: mutB (MSHI_17110), mutA (MSHI_17120).

Leucine degradation, leucine => acetoacetate + acetyl-CoA (module M00036, partly present)
1) L-Leucine <=> 4-Methyl-2-oxopentanoate. L-Leucine + 2-Oxoglutarate <=> 4-Methyl-2-oxopentanoate + L-Glutamate (R01090, EC 2.6.1.42). Catalysed by branched-chain amino acid aminotransferase: ilvE (MSHI_10610).
2) 4-Methyl-2-oxopentanoate + Enzyme N6-(lipoyl)lysine => [Dihydrolipoyllysine-residue (2-methylpropanoyl)transferase] S-(3-methylbutanoyl)dihydrolipoyllysine. 4-Methyl-2-oxopentanoate + Thiamin diphosphate <=> 3-Methyl-1-hydroxybutyl-ThPP + CO2 (R07601, EC 1.2.4.4). Catalysed by 2-oxoisovalerate dehydrogenase E1 component subunit alpha: pdhA_2 (MSHI_22920); 2-oxoisovalerate dehydrogenase E1 component subunit beta: bkdB (MSHI_22910). Then: 3-Methyl-1-hydroxybutyl-ThPP + Enzyme N6-(lipoyl)lysine <=> [Dihydrolipoyllysine-residue (2-methylpropanoyl)transferase] S-(3-methylbutanoyl)dihydrolipoyllysine + Thiamin diphosphate (R07602, EC 1.2.4.4). Catalysed by 2-oxoisovalerate dehydrogenase E1 component subunit alpha: pdhA_2; 2-oxoisovalerate dehydrogenase E1 component subunit beta: bkdB.
3) [Dihydrolipoyllysine-residue (2-methylpropanoyl)transferase] S-(3-methylbutanoyl)dihydrolipoyllysine => 3-Methylbutanoyl-CoA + Enzyme N6-(dihydrolipoyl)lysine. 3-Methylbutanoyl-CoA + Enzyme N6-(dihydrolipoyl)lysine <=> CoA + [Dihydrolipoyllysine-residue (2-methylpropanoyl)transferase] S-(3-methylbutanoyl)dihydrolipoyllysine (R04097, EC 2.3.1.168). Catalysed by 2-oxoisovalerate dehydrogenase E2 component (dihydrolipoyl transacylase): bkdC (MSHI_22900).
4) Enzyme N6-(dihydrolipoyl)lysine => Enzyme N6-(lipoyl)lysine. Enzyme N6-(dihydrolipoyl)lysine + NAD+ <=> Enzyme N6-(lipoyl)lysine + NADH + H+ (R07618, EC 1.8.1.4). Catalysed by dihydrolipoyl dehydrogenase: lpdC (MSHI_29750).
5) From the product of step 3: 3-Methylbutanoyl-CoA => 3-Methylcrotonyl-CoA. 3-Methylbutanoyl-CoA + FAD <=> 3-Methylcrotonyl-CoA + FADH2 (R04095, EC 1.3.8.7). Catalysed by acyl-CoA dehydrogenase: fadE13 (MSHI_01610), fadE23 (MSHI_23520), MSHI_23620, fadE4 (MSHI_32480), fadE2 (MSHI_33240), MSHI_35970, fadE1 (MSHI_36690).
6) 3-Methylcrotonyl-CoA => 3-Methylglutaconyl-CoA. ATP + 3-Methylcrotonyl-CoA + HCO3- <=> ADP + Orthophosphate + 3-Methylglutaconyl-CoA (R04138, EC 6.4.1.4). Catalysed by 3-methylcrotonyl-CoA carboxylase alpha subunit: accA1 (MSHI_22960); 3-methylcrotonyl-CoA carboxylase beta subunit: accD1 (MSHI_22970).
7) 3-Methylglutaconyl-CoA <=> (S)-3-Hydroxy-3-methylglutaryl-CoA. Reaction R02085. No gene is listed for this step.
8) (S)-3-Hydroxy-3-methylglutaryl-CoA => Acetoacetate. (S)-3-Hydroxy-3-methylglutaryl-CoA <=> Acetyl-CoA + Acetoacetate (R01360, EC 4.1.3.4). Catalysed by hydroxymethylglutaryl-CoA lyase: MSHI_23610.

Further reactions
3-Methyl-2-oxobutanoic acid + Thiamin diphosphate => 2-Methyl-1-hydroxypropyl-ThPP. 3-Methyl-2-oxobutanoic acid + Thiamin diphosphate <=> 2-Methyl-1-hydroxypropyl-ThPP + CO2 (R07599, EC 1.2.4.4). Catalysed by 2-oxoisovalerate dehydrogenase E1 component subunit alpha: pdhA_2; 2-oxoisovalerate dehydrogenase E1 component subunit beta: bkdB.
2-Methyl-1-hydroxypropyl-ThPP + Enzyme N6-(lipoyl)lysine <=> [Dihydrolipoyllysine-residue (2-methylpropanoyl)transferase] S-(2-methylpropanoyl)dihydrolipoyllysine + Thiamin diphosphate (R07600, EC 1.2.4.4). Catalysed by 2-oxoisovalerate dehydrogenase E1 component subunit alpha: pdhA_2; 2-oxoisovalerate dehydrogenase E1 component subunit beta: bkdB.
(S)-3-Methyl-2-oxopentanoic acid + Thiamin diphosphate => 2-Methyl-1-hydroxybutyl-ThPP. (S)-3-Methyl-2-oxopentanoic acid + Thiamin diphosphate <=> 2-Methyl-1-hydroxybutyl-ThPP + CO2 (R07603, EC 1.2.4.4). Catalysed by 2-oxoisovalerate dehydrogenase E1 component subunit alpha: pdhA_2; 2-oxoisovalerate dehydrogenase E1 component subunit beta: bkdB.
Enzyme N6-(lipoyl)lysine + 2-Methyl-1-hydroxybutyl-ThPP => [Dihydrolipoyllysine-residue (2-methylpropanoyl)transferase] S-(2-methylbutanoyl)dihydrolipoyllysine + Thiamin diphosphate. 2-Methyl-1-hydroxybutyl-ThPP + Enzyme N6-(lipoyl)lysine <=> [Dihydrolipoyllysine-residue (2-methylpropanoyl)transferase] S-(2-methylbutanoyl)dihydrolipoyllysine + Thiamin diphosphate (R07604, EC 1.2.4.4). Catalysed by 2-oxoisovalerate dehydrogenase E1 component subunit alpha: pdhA_2; 2-oxoisovalerate dehydrogenase E1 component subunit beta: bkdB.
[Dihydrolipoyllysine-residue (2-methylpropanoyl)transferase] S-(2-methylbutanoyl)dihydrolipoyllysine => (S)-2-Methylbutanoyl-CoA + Enzyme N6-(dihydrolipoyl)lysine. (S)-2-Methylbutanoyl-CoA + Enzyme N6-(dihydrolipoyl)lysine <=> CoA + [Dihydrolipoyllysine-residue (2-methylpropanoyl)transferase] S-(2-methylbutanoyl)dihydrolipoyllysine (R03174, EC 2.3.1.168). Catalysed by 2-oxoisovalerate dehydrogenase E2 component (dihydrolipoyl transacylase): bkdC.
(S)-2-Methylbutanoyl-CoA => 2-Methylbut-2-enoyl-CoA. (S)-2-Methylbutanoyl-CoA + Acceptor <=> 2-Methylbut-2-enoyl-CoA + Reduced acceptor (R03172, EC 1.3.8.5, 1.3.8.7). Catalysed by acyl-CoA dehydrogenase: fadE13, fadE23, MSHI_23620, fadE4, fadE2, MSHI_35970, fadE1; short-chain 2-methylacyl-CoA dehydrogenase: fadE19 (MSHI_22950).
2-Methylbut-2-enoyl-CoA => (2S,3S)-3-Hydroxy-2-methylbutanoyl-CoA. (2S,3S)-3-Hydroxy-2-methylbutanoyl-CoA <=> 2-Methylbut-2-enoyl-CoA + H2O (R04204, EC 4.2.1.17). Catalysed by enoyl-CoA hydratase: echA8 (MSHI_02700), echA17 (MSHI_06440), echA12 (MSHI_17380); 3-hydroxyacyl-CoA dehydrogenase / enoyl-CoA hydratase / 3-hydroxybutyryl-CoA epimerase: fadB (MSHI_40980).
(2S,3S)-3-Hydroxy-2-methylbutanoyl-CoA <=> 2-Methylacetoacetyl-CoA. (2S,3S)-3-Hydroxy-2-methylbutanoyl-CoA + NAD+ <=> 2-Methylacetoacetyl-CoA + NADH + H+ (R04203, EC 1.1.1.35). Catalysed by 3-hydroxyacyl-CoA dehydrogenase / enoyl-CoA hydratase / 3-hydroxybutyryl-CoA epimerase: fadB.
2-Methylacetoacetyl-CoA => Propanoyl-CoA + Acetyl-CoA. Propanoyl-CoA + Acetyl-CoA <=> CoA + 2-Methylacetoacetyl-CoA (R00927, EC 2.3.1.16). Catalysed by acetyl-CoA acyltransferase: MSHI_03500, ltp1 (MSHI_21450), fadA6 (MSHI_38820), MSHI_38940, MSHI_40800.
Acetyl-CoA <=> Acetoacetyl-CoA. 2 Acetyl-CoA <=> CoA + Acetoacetyl-CoA (R00238, EC 2.3.1.16, 2.3.1.9). Catalysed by acetyl-CoA C-acetyltransferase: fadA6, MSHI_38940, MSHI_00820, fadA3 (MSHI_02750), fadA4 (MSHI_05450), MSHI_13360, fadA2 (MSHI_32340), ltp3 (MSHI_39170), fadA (MSHI_40970); acetyl-CoA acyltransferase: MSHI_03500, ltp1, fadA6, MSHI_38940, MSHI_40800.
[Dihydrolipoyllysine-residue (2-methylpropanoyl)transferase] S-(2-methylpropanoyl)dihydrolipoyllysine => 2-Methylpropanoyl-CoA + Enzyme N6-(dihydrolipoyl)lysine. 2-Methylpropanoyl-CoA + Enzyme N6-(dihydrolipoyl)lysine <=> CoA + [Dihydrolipoyllysine-residue (2-methylpropanoyl)transferase] S-(2-methylpropanoyl)dihydrolipoyllysine (R02662, EC 2.3.1.168). Catalysed by 2-oxoisovalerate dehydrogenase E2 component (dihydrolipoyl transacylase): bkdC.
2-Methylpropanoyl-CoA => 2-Methylprop-2-enoyl-CoA. 2-Methylpropanoyl-CoA + Acceptor <=> 2-Methylprop-2-enoyl-CoA + Reduced acceptor (R02661, EC 1.3.8.5, 1.3.8.7). Catalysed by acyl-CoA dehydrogenase: fadE13, fadE23, MSHI_23620, fadE4, fadE2, MSHI_35970, fadE1; short-chain 2-methylacyl-CoA dehydrogenase: fadE19.
2-Methylprop-2-enoyl-CoA => (S)-3-Hydroxyisobutyryl-CoA. 2-Methylprop-2-enoyl-CoA + H2O <=> (S)-3-Hydroxyisobutyryl-CoA (R04224, EC 4.2.1.17). Catalysed by enoyl-CoA hydratase: echA8, echA17, echA12; 3-hydroxyacyl-CoA dehydrogenase / enoyl-CoA hydratase / 3-hydroxybutyryl-CoA epimerase: fadB.
(S)-3-Hydroxyisobutyrate <=> (S)-Methylmalonate semialdehyde. (S)-3-Hydroxyisobutyrate + NAD+ <=> (S)-Methylmalonate semialdehyde + NADH + H+ (R05066, EC 1.1.1.31). Catalysed by 3-hydroxyisobutyrate dehydrogenase: mmsB (MSHI_26960).
(S)-Methylmalonate semialdehyde => Methylmalonate. (S)-Methylmalonate semialdehyde + NAD+ + H2O <=> Methylmalonate + NADH + H+ (R03869, EC 1.2.1.3). Catalysed by aldehyde dehydrogenase (NAD+): MSHI_32550, MSHI_33300, aldA (MSHI_39970).
3-Methylcrotonyl-CoA <=> 3-Hydroxyisovaleryl-CoA. 3-Hydroxyisovaleryl-CoA <=> 3-Methylcrotonyl-CoA + H2O (R04137, EC 4.2.1.17). Catalysed by enoyl-CoA hydratase: echA8, echA17, echA12; 3-hydroxyacyl-CoA dehydrogenase / enoyl-CoA hydratase / 3-hydroxybutyryl-CoA epimerase: fadB.
Acetoacetate <=> Acetoacetyl-CoA. Succinyl-CoA + Acetoacetate <=> Succinate + Acetoacetyl-CoA (R00410, EC 2.8.3.5). Catalysed by 3-oxoacid CoA-transferase subunit A: scoA (MSHI_22990); 3-oxoacid CoA-transferase subunit B: scoB (MSHI_22980).
L-Valine <=> 3-Methyl-2-oxobutanoic acid. L-Valine + 2-Oxoglutarate <=> 3-Methyl-2-oxobutanoic acid + L-Glutamate (R01214, EC 2.6.1.42). Catalysed by branched-chain amino acid aminotransferase: ilvE.
2-Methyl-3-oxopropanoate => Propanoyl-CoA. 2-Methyl-3-oxopropanoate + CoA + NAD+ <=> Propanoyl-CoA + CO2 + NADH + H+ (R00922, EC 1.2.1.27). Catalysed by malonate-semialdehyde dehydrogenase (acetylating) / methylmalonate-semialdehyde dehydrogenase: mmsA (MSHI_26940).
L-Isoleucine <=> (S)-3-Methyl-2-oxopentanoic acid. L-Isoleucine + 2-Oxoglutarate <=> (S)-3-Methyl-2-oxopentanoic acid + L-Glutamate (R02199, EC 2.6.1.42). Catalysed by branched-chain amino acid aminotransferase: ilvE.
L-3-Aminoisobutanoate <=> (S)-Methylmalonate semialdehyde. L-3-Aminoisobutanoate + 2-Oxoglutarate <=> (S)-Methylmalonate semialdehyde + L-Glutamate (R04188, EC 2.6.1.22). Catalysed by 4-aminobutyrate aminotransferase / (S)-3-amino-2-methylpropionate transaminase / 5-aminovalerate transaminase: gabT (MSHI_19500).

Compounds on the reference map, across all species
Acetyl-CoA; Thiamin diphosphate; Succinyl-CoA; Propanoyl-CoA; L-Leucine; 3-Methyl-2-oxobutanoic acid; Acetoacetate; L-Valine; 4-Methyl-2-oxopentanoate; Acetoacetyl-CoA; 2-Methyl-3-oxopropanoate; (S)-3-Hydroxy-3-methylglutaryl-CoA; L-Isoleucine; 2-Methylpropanoyl-CoA; (S)-3-Methyl-2-oxopentanoic acid; (S)-Methylmalonyl-CoA; (R)-3-Amino-2-methylpropanoate; (R)-Methylmalonyl-CoA; Methylmalonate; 3-Methylbutanoyl-CoA; 3-Methylcrotonyl-CoA; 3-Methylglutaconyl-CoA; L-3-Aminoisobutanoate; 2-Methylacetoacetyl-CoA; 2-Methylbut-2-enoyl-CoA; 2-Methylprop-2-enoyl-CoA; (2S,3S)-3-Hydroxy-2-methylbutanoyl-CoA; Branched chain fatty acid; 3-Hydroxyisovaleryl-CoA; (S)-3-Hydroxyisobutyryl-CoA; (S)-3-Hydroxyisobutyrate; (S)-Methylmalonate semialdehyde; Enzyme N6-(lipoyl)lysine; Enzyme N6-(dihydrolipoyl)lysine; 3-Methyl-1-hydroxybutyl-ThPP; [Dihydrolipoyllysine-residue (2-methylpropanoyl)transferase] S-(3-methylbutanoyl)dihydrolipoyllysine; 2-Methyl-1-hydroxypropyl-ThPP; [Dihydrolipoyllysine-residue (2-methylpropanoyl)transferase] S-(2-methylpropanoyl)dihydrolipoyllysine; 2-Methyl-1-hydroxybutyl-ThPP; [Dihydrolipoyllysine-residue (2-methylpropanoyl)transferase] S-(2-methylbutanoyl)dihydrolipoyllysine; (S)-2-Methylbutanoyl-CoA; 3-Hydroxyisovalerate

Modules complete in this genome
Propanoyl-CoA metabolism, propanoyl-CoA => succinyl-CoA (M00741)

Related pathways
Citrate cycle (TCA cycle); Pyrimidine metabolism; Valine, leucine and isoleucine biosynthesis; Propanoate metabolism; Terpenoid backbone biosynthesis
